A KEGG organism pathway
Organism: Catenulispora acidiphila (Prokaryotes > Bacteria > Actinomycetota > Catenulispora)
The steps and any description are KEGG's general ones. This genome's genes are matched to them by orthology.

Reactions:
- O-1-Alk-1-enyl-2-acyl-sn-glycero-3-phosphoethanolamine => 1-Alkenyl-2-acylglycerol. O-1-Alk-1-enyl-2-acyl-sn-glycero-3-phosphoethanolamine + H2O <=> 1-Alkenyl-2-acylglycerol + Ethanolamine phosphate (R07381, EC 3.1.4.3). Catalysed by phospholipase C: Caci_0180, Caci_0605, Caci_3844, Caci_5107, Caci_5955, Caci_7366, Caci_7483.

This pathway is Ether lipid metabolism - Catenulispora acidiphila.
KEGG pathway cai00565
Class: Metabolism > Lipid metabolism
